Pathway: Folate biosynthesis - Geobacillus thermoleovorans KCTC 3570
KEGG pathway gtk00790
Organism: Geobacillus thermoleovorans KCTC 3570 (Prokaryotes > Bacteria > Bacilli > Geobacillus)
Genes are placed on KEGG's reference pathway by orthology. The organism may not use every step.
Class: Metabolism > Metabolism of cofactors and vitamins

Tetrahydrofolate biosynthesis, GTP => THF (module M00126, complete in this genome)
Step 1: GTP => Formamidopyrimidine nucleoside triphosphate. GTP + H2O <=> Formamidopyrimidine nucleoside triphosphate (R00428, EC 3.5.4.16). Catalysed by GTP cyclohydrolase IA: GT3570_10545.
Step 2: Formamidopyrimidine nucleoside triphosphate => 2,5-Diaminopyrimidine nucleoside triphosphate. Formamidopyrimidine nucleoside triphosphate + H2O <=> 2,5-Diaminopyrimidine nucleoside triphosphate + Formate (R05046, EC 3.5.4.16). Catalysed by GTP cyclohydrolase IA: GT3570_10545.
Step 3: 2,5-Diaminopyrimidine nucleoside triphosphate <=> 2,5-Diamino-6-(5'-triphosphoryl-3',4'-trihydroxy-2'-oxopentyl)-amino-4-oxopyrimidine (R05048, EC 3.5.4.16). Catalysed by GTP cyclohydrolase IA: GT3570_10545.
Step 4: 2,5-Diamino-6-(5'-triphosphoryl-3',4'-trihydroxy-2'-oxopentyl)-amino-4-oxopyrimidine => 7,8-Dihydroneopterin 3'-triphosphate. 7,8-Dihydroneopterin 3'-triphosphate + H2O <=> 2,5-Diamino-6-(5'-triphosphoryl-3',4'-trihydroxy-2'-oxopentyl)-amino-4-oxopyrimidine (R04639, EC 3.5.4.16). Catalysed by GTP cyclohydrolase IA: GT3570_10545.
Step 5: 7,8-Dihydroneopterin 3'-triphosphate => Dihydroneopterin phosphate. Reaction R04638. No gene is listed for this step.
Step 6: Dihydroneopterin phosphate => 7,8-Dihydroneopterin. Reaction R04621. No gene is listed for this step.
  Alternative to steps 5-6: 7,8-Dihydroneopterin 3'-triphosphate => 7,8-Dihydroneopterin. 7,8-Dihydroneopterin 3'-triphosphate + 3 H2O <=> 7,8-Dihydroneopterin + 3 Orthophosphate (R04620, EC 3.1.3.1). Catalysed by alkaline phosphatase: GT3570_13230.
Step 7: 7,8-Dihydroneopterin => 6-(Hydroxymethyl)-7,8-dihydropterin. 7,8-Dihydroneopterin <=> Glycolaldehyde + 6-(Hydroxymethyl)-7,8-dihydropterin (R03504, EC 4.1.2.25). Catalysed by 7,8-dihydroneopterin aldolase/epimerase/oxygenase: GT3570_00355.
Step 8: 6-(Hydroxymethyl)-7,8-dihydropterin => 6-Hydroxymethyl-7,8-dihydropterin diphosphate. ATP + 6-(Hydroxymethyl)-7,8-dihydropterin <=> AMP + 6-Hydroxymethyl-7,8-dihydropterin diphosphate (R03503, EC 2.7.6.3). Catalysed by 2-amino-4-hydroxy-6-hydroxymethyldihydropteridine diphosphokinase: GT3570_00360.
Step 9: From the product of step 7: 6-(Hydroxymethyl)-7,8-dihydropterin => Dihydropteroate. 6-(Hydroxymethyl)-7,8-dihydropterin + 4-Aminobenzoate <=> Dihydropteroate + H2O (R03066, EC 2.5.1.15). Catalysed by dihydropteroate synthase: GT3570_00350.
Step 10: From the product of step 8: 6-Hydroxymethyl-7,8-dihydropterin diphosphate => Dihydropteroate. 6-Hydroxymethyl-7,8-dihydropterin diphosphate + 4-Aminobenzoate <=> Diphosphate + Dihydropteroate (R03067, EC 2.5.1.15). Catalysed by dihydropteroate synthase: GT3570_00350.
Step 11: Dihydropteroate => Dihydrofolate. ATP + Dihydropteroate + L-Glutamate <=> ADP + Orthophosphate + Dihydrofolate (R02237, EC 6.3.2.12, 6.3.2.17). Catalysed by dihydrofolate synthase / folylpolyglutamate synthase: GT3570_12920.
Step 12: Dihydrofolate <=> Tetrahydrofolate. Tetrahydrofolate + NAD+ <=> Dihydrofolate + NADH + H+ (R00936, EC 1.5.1.3). Catalysed by dihydrofolate reductase: GT3570_08485. Alternatively: Tetrahydrofolate + NADP+ <=> Dihydrofolate + NADPH + H+ (R00939, EC 1.5.1.3). Catalysed by dihydrofolate reductase: GT3570_08485.

PreQ1 biosynthesis, GTP => 7-Aminomethyl-7-deazaguanine (module M00988, complete in this genome)
Step 1: GTP => Formamidopyrimidine nucleoside triphosphate. Reaction R00428 (GT3570_10545), as in step 1 of module M00126.
Step 2: Formamidopyrimidine nucleoside triphosphate => 2,5-Diaminopyrimidine nucleoside triphosphate. Reaction R05046 (GT3570_10545), as in step 2 of module M00126.
Step 3: 2,5-Diaminopyrimidine nucleoside triphosphate => 2,5-Diamino-6-(5'-triphosphoryl-3',4'-trihydroxy-2'-oxopentyl)-amino-4-oxopyrimidine. Reaction R05048 (GT3570_10545), as in step 3 of module M00126.
Step 4: 2,5-Diamino-6-(5'-triphosphoryl-3',4'-trihydroxy-2'-oxopentyl)-amino-4-oxopyrimidine => 7,8-Dihydroneopterin 3'-triphosphate. Reaction R04639 (GT3570_10545), as in step 4 of module M00126.
Step 5: 7,8-Dihydroneopterin 3'-triphosphate => 6-Carboxy-5,6,7,8-tetrahydropterin. 7,8-Dihydroneopterin 3'-triphosphate + H2O <=> 6-Carboxy-5,6,7,8-tetrahydropterin + Acetaldehyde + Triphosphate (R09959, EC 4.1.2.50). Catalysed by 6-pyruvoyltetrahydropterin/6-carboxytetrahydropterin synthase: GT3570_04715, GT3570_07080.
Step 6: 6-Carboxy-5,6,7,8-tetrahydropterin => 7-Carboxy-7-carbaguanine. 6-Carboxy-5,6,7,8-tetrahydropterin <=> 7-Carboxy-7-carbaguanine + Ammonia (R10002, EC 4.3.99.3). Catalysed by 7-carboxy-7-deazaguanine synthase: GT3570_04720.
Step 7: 7-Carboxy-7-carbaguanine => 7-Cyano-7-carbaguanine. 2 ATP + Ammonia + 7-Carboxy-7-carbaguanine <=> 2 AMP + 2 Diphosphate + 7-Cyano-7-carbaguanine (R09978, EC 6.3.4.20). Catalysed by 7-cyano-7-deazaguanine synthase: GT3570_04710.
Step 8: 7-Cyano-7-carbaguanine => 7-Aminomethyl-7-carbaguanine. 7-Aminomethyl-7-carbaguanine + 2 NADP+ <=> 7-Cyano-7-carbaguanine + 2 NADPH + 2 H+ (R07605, EC 1.7.1.13). Catalysed by 7-cyano-7-deazaguanine reductase: GT3570_04725.

Molybdenum cofactor biosynthesis, GTP => molybdenum cofactor (module M00880, complete in this genome)
Step 1: GTP => (8S)-3',8-Cyclo-7,8-dihydroguanosine 5'-triphosphate. GTP + S-Adenosyl-L-methionine + Reduced acceptor <=> (8S)-3',8-Cyclo-7,8-dihydroguanosine 5'-triphosphate + 5'-Deoxyadenosine + L-Methionine + Acceptor (R09394, EC 4.1.99.22). Catalysed by GTP 3',8-cyclase: GT3570_03740.
Step 2: (8S)-3',8-Cyclo-7,8-dihydroguanosine 5'-triphosphate => Precursor Z. (8S)-3',8-Cyclo-7,8-dihydroguanosine 5'-triphosphate + H2O <=> Precursor Z + Diphosphate (R11372, EC 4.6.1.17). Catalysed by cyclic pyranopterin monophosphate synthase: GT3570_01290.
Step 3: Precursor Z => Molybdopterin. Precursor Z + 2 Thiocarboxy-[sulfur-carrier protein] <=> Molybdopterin + 2 Sulfur-carrier protein (R09395, EC 2.8.1.12). Catalysed by molybdopterin synthase catalytic subunit: GT3570_03765.
Step 4: Molybdopterin => Adenylated molybdopterin. ATP + Molybdopterin <=> Diphosphate + Adenylated molybdopterin (R09726, EC 2.7.7.75). Catalysed by molybdopterin adenylyltransferase: GT3570_13530.
Step 5: Adenylated molybdopterin => Molybdoenzyme molybdenum cofactor. Adenylated molybdopterin + Molybdate <=> Molybdoenzyme molybdenum cofactor + AMP + H2O (R09735, EC 2.10.1.1). Catalysed by molybdopterin molybdotransferase: GT3570_03755.

Further reactions
  GTP => 2,5-Diamino-6-(5-phospho-D-ribosylamino)pyrimidin-4(3H)-one. GTP + 4 H2O <=> Formate + 2,5-Diamino-6-(5-phospho-D-ribosylamino)pyrimidin-4(3H)-one + 2 Orthophosphate (R00425, EC 3.5.4.25). Catalysed by 3,4-dihydroxy 2-butanone 4-phosphate synthase / GTP cyclohydrolase II: GT3570_10935.
  7,8-Dihydroneopterin 3'-triphosphate => 6-Pyruvoyltetrahydropterin. 7,8-Dihydroneopterin 3'-triphosphate <=> 6-Pyruvoyltetrahydropterin + Triphosphate (R04286, EC 4.2.3.12). Catalysed by 6-pyruvoyltetrahydropterin/6-carboxytetrahydropterin synthase: GT3570_04715, GT3570_07080.
  7,8-Dihydroneopterin => 7,8-Dihydroxanthopterin. 7,8-Dihydroneopterin + Oxygen <=> 7,8-Dihydroxanthopterin + Formate + Glycolaldehyde (R11037, EC 1.13.11.81). Catalysed by 7,8-dihydroneopterin aldolase/epimerase/oxygenase: GT3570_00355.
  7,8-Dihydroneopterin <=> 7,8-Dihydromonapterin (R11073, EC 5.1.99.8). Catalysed by 7,8-dihydroneopterin aldolase/epimerase/oxygenase: GT3570_00355.
  Dihydrofolate <=> Folate. Dihydrofolate + NAD+ <=> Folate + NADH + H+ (R02235, EC 1.5.1.3). Catalysed by dihydrofolate reductase: GT3570_08485.
  Folate => Tetrahydrofolate. Tetrahydrofolate + 2 NAD+ <=> Folate + 2 NADH + 2 H+ (R00937, EC 1.5.1.3). Catalysed by dihydrofolate reductase: GT3570_08485.
  Tetrahydrofolate <=> THF-L-glutamate. ATP + Tetrahydrofolate + L-Glutamate <=> ADP + Orthophosphate + THF-L-glutamate (R00942, EC 6.3.2.17). Catalysed by dihydrofolate synthase / folylpolyglutamate synthase: GT3570_12920.
  Folate => Tetrahydrofolate. Tetrahydrofolate + 2 NADP+ <=> Folate + 2 NADPH + 2 H+ (R00940, EC 1.5.1.3). Catalysed by dihydrofolate reductase: GT3570_08485.
  Dihydrofolate <=> Folate. Dihydrofolate + NADP+ <=> Folate + NADPH + H+ (R02236, EC 1.5.1.3). Catalysed by dihydrofolate reductase: GT3570_08485.
  4a-Hydroxytetrahydrobiopterin => Dihydrobiopterin. 4a-Hydroxytetrahydrobiopterin <=> Dihydrobiopterin + H2O (R04734, EC 4.2.1.96). Catalysed by 4a-hydroxytetrahydrobiopterin dehydratase: GT3570_09340.
  7,8-Dihydrobiopterin => Tetrahydrobiopterin. Tetrahydrobiopterin + NADP+ <=> 7,8-Dihydrobiopterin + NADPH + H+ (R11765, EC 1.5.1.3). Catalysed by dihydrofolate reductase: GT3570_08485.
  Molybdoenzyme molybdenum cofactor => Guanylyl molybdenum cofactor. Molybdoenzyme molybdenum cofactor + GTP <=> Guanylyl molybdenum cofactor + Diphosphate (R11581, EC 2.7.7.77). Catalysed by molybdenum cofactor guanylyltransferase: GT3570_03680.
  Molybdoenzyme molybdenum cofactor => Cytidylyl molybdenum cofactor. Molybdoenzyme molybdenum cofactor + CTP <=> Cytidylyl molybdenum cofactor + Diphosphate (R11582, EC 2.7.7.76). Catalysed by molybdenum cofactor cytidylyltransferase: GT3570_01895.
  4-Amino-4-deoxychorismate => 4-Aminobenzoate. 4-Amino-4-deoxychorismate <=> 4-Aminobenzoate + Pyruvate (R05553, EC 4.1.3.38). Catalysed by 4-amino-4-deoxychorismate lyase: GT3570_00345.
  Chorismate => 4-Amino-4-deoxychorismate. Chorismate + 2 L-Glutamine + H2O <=> 4-Amino-4-deoxychorismate + 2 L-Glutamate + Ammonia (R12939, EC 2.6.1.123). Catalysed by 4-amino-4-deoxychorismate synthase (2-amino-4-deoxychorismate-forming) component II: GT3570_00340; 4-amino-4-deoxychorismate synthase (2-amino-4-deoxychorismate-forming) component I: GT3570_00335.
  THF-polyglutamate <=> THF-polyglutamate. ATP + THF-polyglutamate(n) + L-Glutamate <=> ADP + Orthophosphate + THF-polyglutamate(n+1) (R04241, EC 6.3.2.17). Catalysed by dihydrofolate synthase / folylpolyglutamate synthase: GT3570_12920.

Compounds on the reference map, across all species
GTP; Tetrahydrofolate; 5-Phospho-alpha-D-ribose 1-diphosphate; 4-Hydroxybenzoate; Chorismate; Glycolaldehyde; Dihydrobiopterin; Tetrahydrobiopterin; Dihydrofolate; Folate; 4-Aminobenzoate; Sepiapterin; Dihydropteroate; 5,6,7,8-Tetrahydromethanopterin; 6-(Hydroxymethyl)-7,8-dihydropterin; 2,5-Diamino-6-(5-phospho-D-ribosylamino)pyrimidin-4(3H)-one; Pyrimidodiazepine; 7,8-Dihydrobiopterin; THF-polyglutamate; 6-Pyruvoyltetrahydropterin; 6-Lactoyl-5,6,7,8-tetrahydropterin; 6-Hydroxymethyl-7,8-dihydropterin diphosphate; 7,8-Dihydroneopterin; 7,8-Dihydroneopterin 3'-triphosphate; Formamidopyrimidine nucleoside triphosphate; 2,5-Diaminopyrimidine nucleoside triphosphate; Molybdopterin; Dihydroneopterin phosphate; Neopterin; 7,8-Dihydromethanopterin; 2,5-Diamino-6-(5'-triphosphoryl-3',4'-trihydroxy-2'-oxopentyl)-amino-4-oxopyrimidine; Biopterin; THF-L-glutamate; 4-Amino-4-deoxychorismate; 4a-Hydroxytetrahydrobiopterin; 7-Cyano-7-carbaguanine; 7-Aminomethyl-7-carbaguanine; Molybdoenzyme molybdenum cofactor; Precursor Z; Tetrahydrosarcinapterin; Adenylated molybdopterin; Guanylyl molybdenum cofactor; 6-Carboxy-5,6,7,8-tetrahydropterin; 7-Carboxy-7-carbaguanine; L-threo-Tetrahydrobiopterin; 4-(beta-D-Ribofuranosyl)aniline 5'-phosphate; N-[(7,8-Dihydropterin-6-yl)methyl]-4-(beta-D-ribofuranosyl)aniline 5'-phosphate; 7,8-Dihydroneopterin 2'-phosphate; 7,8-Dihydroneopterin 2',3'-cyclic phosphate; 5,6,7,8-Tetrahydromonapterin; 7,8-Dihydromonapterin; 7,8-Dihydroxanthopterin; 7,8-Dihydromonapterin 3'-triphosphate; 4-(beta-D-Ribofuranosyl)phenol 5'-phosphate; (8S)-3',8-Cyclo-7,8-dihydroguanosine 5'-triphosphate; Cytidylyl molybdenum cofactor; Thio-molybdenum cofactor; 6-(1'-Hydroxy-2'-oxopropyl)-tetrahydropterin

Modules complete in this genome
  Tetrahydrofolate biosynthesis, GTP => THF (M00126)
  Molybdenum cofactor biosynthesis, GTP => molybdenum cofactor (M00880)
  PreQ1 biosynthesis, GTP => 7-Aminomethyl-7-deazaguanine (M00988)

Related pathways
  Purine metabolism; Benzoate degradation; Phenylalanine, tyrosine and tryptophan biosynthesis; One carbon pool by folate; Methane metabolism
